Organism: Hymenobacter coccineus. Proteins placed by automatic annotation (unreviewed entries).

Sub-pathway: malonyl-CoA from acetyl-CoA
Step 1 of 1: acetyl-CoA carboxytransferase (EC 2.1.3.15). Genes: accA (BEN49_11745, A0A1G1SZP8)
  N(6)-carboxybiotinyl-L-lysyl-[protein] + acetyl-CoA = N(6)-biotinyl-L-lysyl-[protein] + malonyl-CoA [RHEA:54728]

Pathway: malonyl-CoA biosynthesis (lipid metabolism) in Hymenobacter coccineus.
